HNRNPA3: predicted functional interactions
Reactome functional interaction network. Organism: Homo sapiens.

HNRNPA3 has a predicted functional interaction (classifier score) with CELF2 (0.93), DDX17 (0.91), DDX39A (0.93), ELAVL4 (0.89), GRSF1 (0.92), HNRNPA1L2 (0.97), HNRNPH3 (0.97), LARP7 (0.96), NONO (0.94), PABPC1 (0.95), PRMT1 (0.89), RALY (0.91), RBM14 (0.92), RBM28 (0.94), RBM6 (0.94), SFPQ (0.94), SREK1 (0.96), SYNCRIP (0.95), TAF15 (0.97), TARDBP (0.95), TRA2A (0.88), TRA2B (0.89), ZRSR2 (0.89).